N-acetylmuramate degradation in Amedibacillus dolichus

Class: Amino-sugar metabolism. Proteins placed by automatic annotation (unreviewed entries).

Member: N-acetylmuramic acid 6-phosphate etherase (EC 4.2.1.126). Genes: murQ (DWZ83_00575, A0A415PRS8)
  N-acetyl-D-muramate 6-phosphate + H2O = N-acetyl-D-glucosamine 6-phosphate + (R)-lactate [RHEA:26410]
